Terpenoid backbone biosynthesis - Actinomyces gaoshouyii
KEGG pathway actp00900
Organism: Actinomyces gaoshouyii (Prokaryotes > Bacteria > Actinomycetota > Actinomyces)
The steps and any description are KEGG's general ones. This genome's genes are matched to them by orthology.
Class: Metabolism > Metabolism of terpenoids and polyketides

Terpenoids, also known as isoprenoids, are a large class of natural products consisting of isoprene (C5) units. There are two biosynthetic pathways, the mevalonate pathway and the non-mevalonate pathway or the MEP/DOXP pathway, for the terpenoid building blocks: isopentenyl diphosphate (IPP) and dimethylallyl diphosphate (DMAPP). The action of prenyltransferases then generates higher-order building blocks: geranyl diphosphate (GPP), farsenyl diphosphate (FPP), and geranylgeranyl diphosphate (GGPP), which are the precursors of monoterpenoids (C10), sesquiterpenoids (C15), and diterpenoids (C20), respectively. Condensation of these building blocks gives rise to the precursors of sterols (C30) and carotenoids (C40). The MEP/DOXP pathway is absent in higher animals and fungi, but in green plants the MEP/DOXP and mevalonate pathways co-exist in separate cellular compartments. The MEP/DOXP pathway, operating in the plastids, is responsible for the formation of essential oil monoterpenes and linalyl acetate, some sesquiterpenes, diterpenes, and carotenoids and phytol. The mevalonate pathway, operating in the cytosol, gives rise to triterpenes, sterols, and most sesquiterpenes.

C5 isoprenoid biosynthesis, non-mevalonate pathway (module M00096, partly present)
(1) D-Glyceraldehyde 3-phosphate + Pyruvate <=> 1-Deoxy-D-xylulose 5-phosphate. Pyruvate + D-Glyceraldehyde 3-phosphate <=> 1-Deoxy-D-xylulose 5-phosphate + CO2 (R05636, EC 2.2.1.7). Catalysed by 1-deoxy-D-xylulose-5-phosphate synthase: B6G06_04000.
(2) 1-Deoxy-D-xylulose 5-phosphate => 2-C-Methyl-D-erythritol 4-phosphate. 2-C-Methyl-D-erythritol 4-phosphate + NADP+ <=> 1-Deoxy-D-xylulose 5-phosphate + NADPH + H+ (R05688, EC 1.1.1.267). Catalysed by 1-deoxy-D-xylulose-5-phosphate reductoisomerase: B6G06_05865.
(3) 2-C-Methyl-D-erythritol 4-phosphate => 4-(Cytidine 5'-diphospho)-2-C-methyl-D-erythritol. 2-C-Methyl-D-erythritol 4-phosphate + CTP <=> 4-(Cytidine 5'-diphospho)-2-C-methyl-D-erythritol + Diphosphate (R05633, EC 2.7.7.60). Catalysed by 2-C-methyl-D-erythritol 4-phosphate cytidylyltransferase: B6G06_08720.
(4) 4-(Cytidine 5'-diphospho)-2-C-methyl-D-erythritol => 2-Phospho-4-(cytidine 5'-diphospho)-2-C-methyl-D-erythritol. 4-(Cytidine 5'-diphospho)-2-C-methyl-D-erythritol + ATP <=> 2-Phospho-4-(cytidine 5'-diphospho)-2-C-methyl-D-erythritol + ADP (R05634, EC 2.7.1.148). Catalysed by 4-diphosphocytidyl-2-C-methyl-D-erythritol kinase: B6G06_01020.
(5) 2-Phospho-4-(cytidine 5'-diphospho)-2-C-methyl-D-erythritol => 2-C-Methyl-D-erythritol 2,4-cyclodiphosphate. 2-Phospho-4-(cytidine 5'-diphospho)-2-C-methyl-D-erythritol <=> 2-C-Methyl-D-erythritol 2,4-cyclodiphosphate + CMP (R05637, EC 4.6.1.12). Catalysed by 2-C-methyl-D-erythritol 2,4-cyclodiphosphate synthase: B6G06_00735.
(6) 2-C-Methyl-D-erythritol 2,4-cyclodiphosphate => 1-Hydroxy-2-methyl-2-butenyl 4-diphosphate. 2-C-Methyl-D-erythritol 2,4-cyclodiphosphate + 2 Reduced ferredoxin <=> 1-Hydroxy-2-methyl-2-butenyl 4-diphosphate + H2O + 2 Oxidized ferredoxin (R08689, EC 1.17.7.1). Catalysed by (E)-4-hydroxy-3-methylbut-2-enyl-diphosphate synthase: B6G06_05855. Alternatively: 1-Hydroxy-2-methyl-2-butenyl 4-diphosphate + H2O + Oxidized flavodoxin <=> 2-C-Methyl-D-erythritol 2,4-cyclodiphosphate + Reduced flavodoxin (R10859, EC 1.17.7.3). Catalysed by (E)-4-hydroxy-3-methylbut-2-enyl-diphosphate synthase: B6G06_05855.
(7) 1-Hydroxy-2-methyl-2-butenyl 4-diphosphate => Isopentenyl diphosphate. 1-Hydroxy-2-methyl-2-butenyl 4-diphosphate + 2 Reduced ferredoxin + 2 H+ <=> Isopentenyl diphosphate + 2 Oxidized ferredoxin + H2O (R05884, EC 1.17.7.4). Catalysed by 4-hydroxy-3-methylbut-2-en-1-yl diphosphate reductase: B6G06_01330.
(8) Isopentenyl diphosphate <=> Dimethylallyl diphosphate. Reaction R01123. No gene is listed for this step.

C10-C20 isoprenoid biosynthesis, bacteria (module M00364, partly present)
(1) Dimethylallyl diphosphate + Isopentenyl diphosphate => Geranyl diphosphate. Dimethylallyl diphosphate + Isopentenyl diphosphate <=> Diphosphate + Geranyl diphosphate (R01658, EC 2.5.1.1). Catalysed by geranylgeranyl diphosphate synthase, type I: B6G06_05155.
(2) Geranyl diphosphate + Isopentenyl diphosphate => trans,trans-Farnesyl diphosphate. Geranyl diphosphate + Isopentenyl diphosphate <=> Diphosphate + trans,trans-Farnesyl diphosphate (R02003, EC 2.5.1.10). Catalysed by geranylgeranyl diphosphate synthase, type I: B6G06_05155.
(3) trans,trans-Farnesyl diphosphate + Isopentenyl diphosphate => Geranylgeranyl diphosphate. trans,trans-Farnesyl diphosphate + Isopentenyl diphosphate <=> Diphosphate + Geranylgeranyl diphosphate (R02061, EC 2.5.1.29). Catalysed by geranylgeranyl diphosphate synthase, type I: B6G06_05155.

Further reactions
* Geranyl diphosphate + Isopentenyl diphosphate => 2-cis,6-trans-Farnesyl diphosphate. Geranyl diphosphate + Isopentenyl diphosphate <=> 2-cis,6-trans-Farnesyl diphosphate + Diphosphate (R08528, EC 2.5.1.68). Catalysed by short-chain Z-isoprenyl diphosphate synthase: B6G06_01310.
* 1-Hydroxy-2-methyl-2-butenyl 4-diphosphate => Dimethylallyl diphosphate. Dimethylallyl diphosphate + 2 Oxidized ferredoxin + H2O <=> 1-Hydroxy-2-methyl-2-butenyl 4-diphosphate + 2 Reduced ferredoxin + 2 H+ (R08210, EC 1.17.7.4). Catalysed by 4-hydroxy-3-methylbut-2-en-1-yl diphosphate reductase: B6G06_01330.
* trans,trans-Farnesyl diphosphate => di-trans,poly-cis-Undecaprenyl diphosphate. trans,trans-Farnesyl diphosphate + 8 Isopentenyl diphosphate <=> di-trans,poly-cis-Undecaprenyl diphosphate + 8 Diphosphate (R06447, EC 2.5.1.31). Catalysed by undecaprenyl diphosphate synthase: B6G06_05315.
